Protein modification > phosphorylation > protein aspartate phosphatase superfamily > FCP phosphatase families > subcluster E phosphatase
Tarenaya hassleriana, MapMan bin assignment (PLAZA 5.0)

Identifier: 18.4.26.1.3
Parent bin: Protein modification > phosphorylation > protein aspartate phosphatase superfamily > FCP phosphatase families

Genes assigned to this bin (2):
- THA.LOC104810101
- THA.LOC104810642
